A KEGG organism pathway
Organism: Sinorhizobium alkalisoli (Prokaryotes > Bacteria > Alphaproteobacteria > Sinorhizobium)
Derived from the reference map by orthology, which does not show that the pathway is active here.

Reaction sequence 1:
1) Acetyl-CoA <=> Acetyl phosphate. Acetyl-CoA + Orthophosphate <=> CoA + Acetyl phosphate (R00230, EC 2.3.1.8). Catalysed by phosphate acetyltransferase: EKH55_5351.
2) Acetyl phosphate <=> Acetate. ATP + Acetate <=> ADP + Acetyl phosphate (R00315, EC 2.7.2.1). Catalysed by acetate kinase: EKH55_5350.

Reaction sequence 2 (genes listed for only part of it):
1) Acetyl-CoA => Pyruvate. Reaction R01196 or R10866. No gene is listed for this step.
2) Pyruvate => Phosphoenolpyruvate. ATP + Pyruvate + H2O <=> AMP + Phosphoenolpyruvate + Orthophosphate (R00199, EC 2.7.9.2). Catalysed by pyruvate, water dikinase: EKH55_4908. Alternatively: ATP + Pyruvate + Orthophosphate <=> AMP + Phosphoenolpyruvate + Diphosphate (R00206, EC 2.7.9.1). Catalysed by pyruvate, orthophosphate dikinase: EKH55_0554.
3) Phosphoenolpyruvate => Oxaloacetate. Orthophosphate + Oxaloacetate <=> H2O + Phosphoenolpyruvate + CO2 (R00345, EC 4.1.1.31). Catalysed by phosphoenolpyruvate carboxylase: EKH55_4311.
  Alternative to steps 2-3: Pyruvate => Oxaloacetate. ATP + Pyruvate + HCO3- <=> ADP + Orthophosphate + Oxaloacetate (R00344, EC 6.4.1.1). Catalysed by pyruvate carboxylase: EKH55_3209.
4) Oxaloacetate => (S)-Malate. (S)-Malate + NAD+ <=> Oxaloacetate + NADH + H+ (R00342, EC 1.1.1.37). Catalysed by malate dehydrogenase: EKH55_3014.
5) (S)-Malate <=> Fumarate. (S)-Malate <=> Fumarate + H2O (R01082, EC 4.2.1.2). Catalysed by fumarate hydratase, class II: EKH55_1697.
6) Fumarate <=> Succinate. Quinone + Succinate <=> Hydroquinone + Fumarate (R02164, EC 1.3.5.1). Catalysed by succinate dehydrogenase flavoprotein subunit: EKH55_3019; succinate dehydrogenase iron-sulfur subunit: EKH55_3018; succinate dehydrogenase cytochrome b subunit: EKH55_3021; succinate dehydrogenase membrane anchor subunit: EKH55_3020.
7) Succinate => Succinyl-CoA. ATP + Succinate + CoA <=> ADP + Orthophosphate + Succinyl-CoA (R00405, EC 6.2.1.5). Catalysed by succinyl-CoA synthetase alpha subunit: EKH55_3012; succinyl-CoA synthetase beta subunit: EKH55_3013.
8) Succinyl-CoA => 2-Oxoglutarate. Reaction R01197. No gene is listed for this step.
9) 2-Oxoglutarate => Isocitrate. Isocitrate + NADP+ <=> 2-Oxoglutarate + CO2 + NADPH + H+ (R00267, EC 1.1.1.42). Catalysed by isocitrate dehydrogenase: EKH55_1621.
10) Isocitrate => cis-Aconitate. Isocitrate <=> cis-Aconitate + H2O (R01900, EC 4.2.1.3). Catalysed by aconitate hydratase A / 2-methylisocitrate dehydratase: EKH55_3160.
11) cis-Aconitate => Citrate. Citrate <=> cis-Aconitate + H2O (R01325, EC 4.2.1.3). Catalysed by aconitate hydratase A / 2-methylisocitrate dehydratase: EKH55_3160.
12) Citrate => (3S)-Citryl-CoA. Reaction R01322. No gene is listed for this step.
13) (3S)-Citryl-CoA => Oxaloacetate + Acetyl-CoA. Reaction R00354. No gene is listed for this step.

Further reactions:
  Acetyl-CoA => Malonyl-CoA. ATP + Acetyl-CoA + HCO3- <=> ADP + Orthophosphate + Malonyl-CoA (R00742, EC 6.4.1.2). Catalysed by acetyl-CoA carboxylase, biotin carboxylase subunit: EKH55_1079, EKH55_4546; acetyl-CoA carboxylase carboxyl transferase subunit alpha: EKH55_2638; acetyl-CoA carboxylase carboxyl transferase subunit beta: EKH55_3300; acetyl-CoA carboxylase biotin carboxyl carrier protein: EKH55_1080, EKH55_4544.
  (S)-Methylmalonyl-CoA => (R)-Methylmalonyl-CoA. (R)-Methylmalonyl-CoA <=> (S)-Methylmalonyl-CoA (R02765, EC 5.1.99.1). Catalysed by methylmalonyl-CoA/ethylmalonyl-CoA epimerase: EKH55_1041.
  (R)-Methylmalonyl-CoA <=> Succinyl-CoA (R00833, EC 5.4.99.2). Catalysed by methylmalonyl-CoA mutase: EKH55_3728.
  L-Malyl-CoA <=> Acetyl-CoA + Glyoxylate (R00473, EC 4.1.3.24). Catalysed by malyl-CoA/(S)-citramalyl-CoA lyase: EKH55_4315.
  Propanoyl-CoA => L-erythro-3-Methylmalyl-CoA. Propanoyl-CoA + Glyoxylate <=> L-erythro-3-Methylmalyl-CoA (R00934, EC 4.1.3.24). Catalysed by malyl-CoA/(S)-citramalyl-CoA lyase: EKH55_4315.
  (3S)-Citramalyl-CoA <=> Acetyl-CoA + Pyruvate (R00237, EC 4.1.3.25). Catalysed by malyl-CoA/(S)-citramalyl-CoA lyase: EKH55_4315.
  Acetoacetyl-CoA => Acetyl-CoA. 2 Acetyl-CoA <=> CoA + Acetoacetyl-CoA (R00238, EC 2.3.1.9). Catalysed by acetyl-CoA C-acetyltransferase: EKH55_0139, EKH55_0500, EKH55_2889, EKH55_3193.
  Formate + Tetrahydrofolate => 10-Formyltetrahydrofolate. Tetrahydrofolate + Formate + ATP <=> ADP + Orthophosphate + 10-Formyltetrahydrofolate (R00943, EC 6.3.4.3). Catalysed by formate--tetrahydrofolate ligase: EKH55_2388.
  10-Formyltetrahydrofolate => 5,10-Methenyltetrahydrofolate. 5,10-Methenyltetrahydrofolate + H2O <=> 10-Formyltetrahydrofolate + H+ (R01655, EC 3.5.4.9). Catalysed by methylenetetrahydrofolate dehydrogenase (NADP+) / methenyltetrahydrofolate cyclohydrolase: EKH55_0278, EKH55_4293.
  5,10-Methenyltetrahydrofolate => 5,10-Methylenetetrahydrofolate. 5,10-Methylenetetrahydrofolate + NADP+ <=> 5,10-Methenyltetrahydrofolate + NADPH (R01220, EC 1.5.1.5). Catalysed by methylenetetrahydrofolate dehydrogenase (NADP+) / methenyltetrahydrofolate cyclohydrolase: EKH55_0278, EKH55_4293.
  5,10-Methylenetetrahydrofolate => 5-Methyltetrahydrofolate. 5-Methyltetrahydrofolate + NAD+ <=> 5,10-Methylenetetrahydrofolate + NADH + H+ (R07168, EC 1.5.1.54). Catalysed by methylenetetrahydrofolate reductase (NADH): EKH55_1923, EKH55_2200.
  Acetate => Acetyl-CoA. ATP + Acetate + CoA <=> AMP + Diphosphate + Acetyl-CoA (R00235, EC 6.2.1.1). Catalysed by acetyl-CoA synthetase: EKH55_2591, EKH55_3254, EKH55_5840.

The pathway described above: Carbon fixation pathways in prokaryotes - Sinorhizobium alkalisoli
KEGG pathway eak00720
Class: Metabolism > Energy metabolism

Carbon fixation is an important pathway for autotrophs living in various environments. Plants and cyanobacteria fix CO2 as organic compounds using solar energy mainly by the reductive pentose phosphate cycle (also called Calvin cycle, Calvin-Benson cycle, or Calvin-Benson-Bassham cycle). There are, at least, five additional carbon fixation pathways known to exist in autotrophic bacteria and archaea, which differ in reducing compounds, energy source, and oxygen sensitivity of enzymes. (i) The reductive citric acid cycle (Arnon-Buchanan cycle) is found in microaerophiles and anaerobes, such as green sulfur bacteria. In one complete turn of this cycle, four molecules of CO2 are fixed by the enzymes that are sensitive to oxygen, resulting in the production of one molecule of oxaloacetate, which is itself an intermediate of the cycle. (ii) The reductive acetyl-CoA pathway (Wood-Ljungdahl pathway) is found in strictly anaerobic bacteria and archaea (Proteobacteria, Planctomycetes, Spirochaetes, and Euryarchaeota), some of which are methane-forming. A bifunctional enzyme, carbon monoxide dehydrogenase/acetyl-CoA synthase, catalyzes the reactions from CO2 to CO and from CO2 to a methyl group, and then to generate acetyl-CoA. (iii) The 3-hydroxypropionate bicycle is found in some green non-sulphur bacteria of the family Chloroflexaceae. In one complete turn of this bicycle, three molecules of bicarbonate are converted into one molecule of pyruvate. In addition, this bicycle provides the secondary benefit of useful intermediates for biosynthesis: acetyl-CoA, glyoxylate, and succinyl-CoA. (iv) The hydroxypropionate-hydroxybutyrate cycle is found in aerobic Crenarchaeota, Acidianus, Metallosphaera, and Sulfolobales. Some of the intermediates and the carboxylation reactions are the same as in the 3-hydroxypropionate bicycle. One complete turn of this cycle generates two molecules of acetyl-CoA, one of which is reutilized in the the cycle and the other is removed for cell material biosynthesis. (v) The dicarboxylate-hydroxybutyrate cycle was named after its intermediates: succinate (a kind of dicarboxylate) and hydroxybutyrate. This cycle has been found only in Ignicoccus hospitals, a strictly anaerobic hyperthermophilic archaea. Recent genome study suggests that this cycle may exist in Desulfurococcales (to which Ignicoccus belongs) and Thermoproteales (a taxon close to the origin of archaea). The first half of the cycle, from acetyl-CoA to succinate-CoA, corresponds to the reductive citric acid cycle and the latter half of the cycle, from succinate-CoA to two molecules of acetyl-CoA, corresponds to the hydroxypropionate-hydroxybutyrate cycle.

Modules complete in this genome:
  Phosphate acetyltransferase-acetate kinase pathway, acetyl-CoA => acetate (M00579)
